Providencia rettgeri 06-1619
============================

Carbohydrate-active enzymes of this genome, by CAZy family (locus or protein name [GenBank protein]).
Taxonomy ID: 587
Lineage: cellular organisms; Bacteria; Pseudomonadati; Pseudomonadota; Gammaproteobacteria; Enterobacterales; Morganellaceae; Providencia
Glycoside Hydrolases (GH) in 20 proteins; GlycosylTransferases (GT) in 39 proteins; Carbohydrate Esterases (CE) in 2 proteins; Auxiliary Activitys (AA) in 1 proteins; Carbohydrate-Binding Modules (CBM) in 3 proteins

GH1
  LHK11_01550 (AscB) [UDQ67629.1]
GH3
  LHK11_08725 (NagZ) [UDQ68947.1]
  LHK11_19375 [UDQ67214.1]
GH4
  LHK11_15145 [UDQ66459.1]
GH23
  PRE19_0000004258 (Virb5) [ARV76067.1]
  PRE19_0000004255 (Virb1) [ARV76065.1]
  LHK11_07000 (MltF) [UDQ68638.1]
  LHK11_03080 (SltY) [UDQ67912.1]
  LHK11_11750 [UDQ65842.1]
  LHK11_04125 (MltC) [UDQ68107.1]
GH23+CBM50+CBM50
  LHK11_03720 (MltD) [UDQ68034.1]
GH24
  LHK11_08300 [UDQ68868.1]
GH32
  LHK11_04875 [UDQ68242.1]
GH38
  LHK11_14460 [UDQ66343.1]
GH73
  LHK11_12825 (FlgJ) [UDQ66042.1]
GH102
  LHK11_15365 (MltA) [UDQ66503.1]
GH103
  LHK11_10635 [UDQ65638.1]
GHnc
  PRE19P2_0930 [ARV76180.1]
  LHK11_02175 [UDQ67744.1]
  LHK11_08685 (MltG) [UDQ68940.1]
GT2
  PRE19P2_0720 (WbbL) [ARV76159.1]
  PRE19P2_0730 (WfgD) [ARV76160.1]
  LHK11_16890 [UDQ66774.1]
  LHK11_11655 (ArnC) [UDQ65826.1]
  LHK11_02835 [UDQ67867.1]
  LHK11_16865 [UDQ66769.1]
  LHK11_19710 [UDQ67279.1]
GT4
  LHK11_19720 [UDQ67281.1]
  LHK11_19715 [UDQ67280.1]
  LHK11_19875 [UDQ67310.1]
  LHK11_16855 (fragment) [UDQ69269.1]
  LHK11_19850 [UDQ67305.1]
  LHK11_16860 (fragment) [UDQ66768.1]
GT8
  LHK11_19865 (WaaO) [UDQ67308.1]
  LHK11_19855 [UDQ67306.1]
GT9
  LHK11_19815 (RfaC) [UDQ69292.1]
  LHK11_19810 (RfaF) [UDQ67299.1]
  LHK11_19880 (RfaQ) [UDQ67311.1]
GT14
  LHK11_16790 (fragment) [UDQ66759.1]
  LHK11_16800 (fragment) [UDQ66761.1]
GT19
  LHK11_15205 (LpxB) [UDQ66471.1]
GT26
  LHK11_18730 (RffM) [UDQ67103.1]
GT28
  LHK11_06115 (MurG) [UDQ68473.1]
GT30
  LHK11_19835 (WaaA) [UDQ67303.1]
GT32
  LHK11_16880 (fragment) [UDQ66772.1]
  LHK11_16875 (fragment) [UDQ66771.1]
GT51
  LHK11_05035 (MrcB) [UDQ68271.1]
  LHK11_16150 (MtgA) [UDQ66639.1]
  LHK11_07255 (PbpC) [UDQ68686.1]
  LHK11_00500 (MrcA) [UDQ67436.1]
GT56
  LHK11_18740 [UDQ67105.1]
GT83
  LHK11_11640 (ArnT) [UDQ65823.1]
  LHK11_02225 (ArnT) [UDQ67754.1]
GT119
  LHK11_14940 (MrdB) [UDQ66426.1]
  LHK11_06110 (FtsW) [UDQ68472.1]
GT120
  LHK11_18735 (WzyE) [UDQ67104.1]
GT121
  LHK11_19860 (RfaL) [UDQ67307.1]
GT122
  LHK11_16870 [UDQ66770.1]
  PRE19P2_0710 [ARV76158.1]
CE9
  LHK11_14760 (NagA) [UDQ66400.1]
CE11
  LHK11_06145 (LpxC) [UDQ68479.1]
AA10
  LHK11_09975 [UDQ65520.1]
CBM50
  LHK11_10775 (MepM) [UDQ65666.1]
  LHK11_04640 (NlpD) [UDQ68197.1]